Spliceosome - Metarhizium robertsii
KEGG pathway maj03040
Organism: Metarhizium robertsii (Eukaryotes > Fungi > Ascomycetes > Sordariomycetes)
The steps and any description are KEGG's general ones. This genome's genes are matched to them by orthology.
Class: Genetic Information Processing > Transcription

After transcription, eukaryotic mRNA precursors contain protein-coding exons and noncoding introns. In the following splicing, introns are excised and exons are joined by a macromolecular complex, the spliceosome. The standard spliceosome is made up of five small nuclear ribonucleoproteins (snRNPs), U1, U2, U4, U5, and U6 snRNPs, and several spliceosome-associated proteins (SAPs). Spliceosomes are not a simple stable complex, but a dynamic family of particles that assemble on the mRNA precursor and help fold it into a conformation that allows transesterification to proceed. Various spliceosome forms (e.g. A-, B- and C-complexes) have been identified.

Genes:
* MAA_05013: branchpoint-bridging protein [K13095]
* MAA_05734: zinc finger domain-containing protein [K12836]
* MAA_11210: hypothetical protein [K12837]
* MAA_04075: DEAD/DEAH box helicase [K12811; EC 5.6.2.7]
* MAA_03855: DEAD/DEAH box helicase [K12812; EC 5.6.2.7]
* MAA_05717: DEAD-like helicase [K12858; EC 5.6.2.7]
* MAA_07215: pre-mRNA splicing helicase [K12854; EC 5.6.2.6]
* MAA_08977: U5 small nuclear ribonucleoprotein component [K12852]
* MAA_03230: helicase associated domain-containing protein [K12813; EC 5.6.2.6]
* MAA_03466: D111/G-patch [K28512]
* MAA_01004: pre-mRNA-splicing factor CWC25 [K28450]
* MAA_07355: mRNA splicing protein Yju2 [K28527]
* MAA_04256: pre-mRNA splicing factor ATP-dependent RNA helicase prp16 [K12815; EC 5.6.2.6]
* MAA_00567: WD repeat domain-containing protein [K12816]
* MAA_08944: potassium channel regulatory factor [K12817]
* MAA_03714: Pre-mRNA splicing Prp18-interacting factor [K12819]
* MAA_04812: ATP-dependent RNA helicase DHX8 [K12818; EC 5.6.2.6]
* MAA_02572: Helicase-associated domain protein [K12820; EC 5.6.2.6]
* MAA_03982: LSM domain-containing protein [K11086]
* MAA_04353: small nuclear ribonucleoprotein Sm D1 [K11087]
* MAA_09181: small nuclear ribonucleoprotein Sm D2 [K11096]
* MAA_06215: LSM domain-containing protein [K11088]
* MAA_10418: small nuclear ribonucleoprotein E [K11097]
* MAA_03025: Small nuclear ribonucleoprotein SmF [K11098]
* MAA_06049: RNA recognition motif domain protein [K11093]
* MAA_02976: Zinc finger, U1-C type [K11095]
* MAA_04397: FF domain-containing protein [K12821]
* MAA_02487: ATP-dependent RNA helicase dbp-2 [K12823; EC 5.6.2.7]
* MAA_01154: U2 small nuclear ribonucleoprotein A' [K11092]
* MAA_04111: Nucleotide-binding, alpha-beta plait [K11094]
* MAA_10363: pre-mRNA-splicing factor sap114 [K12825]
* MAA_11248: PHD-finger domain-containing protein [K12826]
* MAA_01437: zinc finger domain-containing protein [K12827]
* MAA_04343: splicing factor 3B subunit 1 [K12828]
* MAA_05322: splicing factor 3b [K12829]
* MAA_05981: pre-mRNA splicing factor RSE1 [K12830]
* MAA_07876: splicing factor 3B subunit 4 [K12831]
* MAA_03794: Splicing factor 3B subunit 5/RDS3 complex subunit 10 [K12832]
* MAA_04176: pre-mRNA branch site protein p14 [K12833]
* MAA_05893: PHF5-like protein [K12834]
* MAA_02308: Tudor domain protein [K12839]
* MAA_03028: G-patch domain-containing protein [K12840]
* MAA_02228: coatamer subunit protein [K12842]
* MAA_04337: small nuclear ribonucleoprotein LSM2 [K12621]
* MAA_02450: Like-Sm ribonucleoprotein (LSM)-related domain protein [K12622]
* MAA_11505: hypothetical protein [K12623]
* MAA_04248: LSM domain-containing protein [K12625]
* MAA_09305: U6 snRNA-associated Sm-like protein LSm7 [K12626]
* MAA_05296: U4/U6 small nuclear ribonucleoprotein [K12843]
* MAA_04237: U4/U6 small nuclear ribonucleoprotein Prp4 [K12662]
* MAA_00696: Peptidyl-prolyl cis-trans isomerase, cyclophilin-type [K09567; EC 5.2.1.8]
* MAA_00181: pre-mRNA splicing factor [K12844]
* MAA_02009: Ribosomal protein L7Ae/L30e/S12e/Gadd45 [K12845]
* MAA_03057: pre-mRNA splicing factor [K12855]
* MAA_08941: procn [K12856]
* MAA_00349: WD40 repeat 2 [K12857]
* MAA_06370: mRNA splicing factor, thioredoxin-like U5 snRNP [K12859]
* MAA_01474: hypothetical protein [K12846]
* MAA_09165: ubiquitin carboxyl-terminal hydrolase [K12847]
* MAA_07653: SART-1 protein [K11984]
* MAA_01048: prp38 [K12849]
* MAA_02421: cell cycle control protein [K10599; EC 2.3.2.27]
* MAA_05055: pre-mRNA splicing factor CEF1 [K12860]
* MAA_04425: BCAS2 family protein [K12861]
* MAA_00220: pre-mRNA splicing factor prp46 [K12862]
* MAA_10982: short chain dehydrogenase/reductase [K12863]
* MAA_00333: DUF1716 domain-containing protein [K12864]
* MAA_00656: hsp70 family protein [K03283]
* MAA_07707: heat shock protein 70 [K03283]
* MAA_10875: RTA1 domain-containing protein [K06063]
* MAA_02701: pre-mRNA-splicing factor CLF1 [K12867]
* MAA_05886: SYF2 splicing factor [K12868]
* MAA_00182: pre-mRNA-splicing factor CLF1 [K12869]
* MAA_10255: Isy1-like splicing [K12870]
* MAA_02926: mRNA splicing factor, Cwf18 [K12871]
* MAA_10088: RNA recognition motif domain protein [K12872]
* MAA_05801: hypothetical protein [K12873]
* MAA_03587: hypothetical protein [K12874]
* MAA_02720: cell cycle control protein (Cwf26) [K13106]
* MAA_10307: RNA recognition domain-containing protein [K13107]
* MAA_04630: Forkhead-associated (FHA) domain protein [K13108]
* MAA_01438: DEAD/DEAH box helicase [K13025; EC 5.6.2.7]
* MAA_08106: RNA recognition motif domain protein [K12876]
* MAA_00269: Mago nashi protein [K12877]
* MAA_03586: guanylate kinase [K12878]
* MAA_04827: tho2 protein [K12879]
* MAA_00173: WD domain-containing protein [K12880]
* MAA_02606: RNA recognition motif domain protein [K12881]
* MAA_05738: RNA binding protein [K12881]
* MAA_03993: THO complex, subunit 5 [K13174]
* MAA_07563: cap binding protein [K12882]
* MAA_03439: RNA recognition motif domain protein [K12883]
* MAA_03658: Nucleotide-binding, alpha-beta plait [K12897]
